Purine and Pyrimidine Biosynthesis in Xanthomonas sacchari R1
Subsystem of EMBL GEMs Xanthomonas sacchari R1, a genome-scale metabolic model of Xanthomonas sacchari R1. It holds 21 reactions and 19 genes.
The model file names no subsystems; reactions are grouped by the subsystem or pathway that their identifiers have in BiGG, VMH, KEGG or MetaCyc, so a group may be only a fragment of its pathway.

1. Adenylosuccinate synthase, EC 6.3.4.4
   L-Aspartate + GTP + IMP => N6-(1,2-Dicarboxyethyl)-AMP + GDP + 2 H+ + Phosphate  (cytosol)
   Genes: WP_026144396.1

2. Adenylsuccinate lyase, EC 4.3.2.2
   N6-(1,2-Dicarboxyethyl)-AMP <=> AMP + Fumarate  (cytosol)
   Genes: WP_043092179.1

3. Adenylosuccinate lyase, EC 4.3.2.2
   (S)-2-[5-Amino-1-(5-phospho-D-ribosyl)imidazole-4-carboxamido]succinate <=> 5-Amino-1-(5-Phospho-D-ribosyl)imidazole-4-carboxamide + Fumarate  (cytosol)
   Genes: WP_043092179.1

4. Phosphoribosylaminoimidazolecarboxamide formyltransferase, EC 2.1.2.3
   10-Formyltetrahydrofolate + 5-Amino-1-(5-Phospho-D-ribosyl)imidazole-4-carboxamide <=> 5-Formamido-1-(5-phospho-D-ribosyl)imidazole-4-carboxamide + 5,6,7,8-Tetrahydrofolate  (cytosol)
   Genes: WP_043093550.1

5. IMP cyclohydrolase, EC 3.5.4.10
   H2O + IMP <=> 5-Formamido-1-(5-phospho-D-ribosyl)imidazole-4-carboxamide  (cytosol)
   Genes: WP_043093550.1

6. Phosphoribosylglycinamide formyltransferase, EC 2.1.2.2
   10-Formyltetrahydrofolate + N1-(5-Phospho-D-ribosyl)glycinamide <=> N2-Formyl-N1-(5-phospho-D-ribosyl)glycinamide + H+ + 5,6,7,8-Tetrahydrofolate  (cytosol)
   Genes: WP_043095728.1

7. Phosphoribosylformylglycinamidine synthase, EC 6.3.5.3
   ATP + N2-Formyl-N1-(5-phospho-D-ribosyl)glycinamide + L-Glutamine + H2O => ADP + 2-(Formamido)-N1-(5-phospho-D-ribosyl)acetamidine + L-Glutamate + H+ + Phosphate  (cytosol)
   Genes: WP_043093254.1

8. Phosphoribosylaminoimidazole synthase, EC 6.3.3.1
   ATP + 2-(Formamido)-N1-(5-phospho-D-ribosyl)acetamidine => ADP + 5-amino-1-(5-phospho-D-ribosyl)imidazole + 2 H+ + Phosphate  (cytosol)
   Genes: WP_043095725.1

9. Aspartate carbamoyltransferase, EC 2.1.3.2
   L-Aspartate + Carbamoyl phosphate => N-Carbamoyl-L-aspartate + H+ + Phosphate  (cytosol)
   Genes: WP_017910644.1

10. Dihydroorotase, EC 3.5.2.3
   (S)-Dihydroorotate + H2O <=> N-Carbamoyl-L-aspartate + H+  (cytosol)
   Genes: WP_017913208.1

11. CTP synthase (glutamine), EC 6.3.4.2
   ATP + L-Glutamine + H2O + UTP => ADP + CTP + L-Glutamate + 2 H+ + Phosphate  (cytosol)
   Genes: WP_043095787.1

12. Dihydoorotic acid dehydrogenase  irreversible, EC 1.3.99.11
   (S)-Dihydroorotate + O2 => Hydrogen peroxide + Orotate  (cytosol)
   Genes: WP_043091899.1

13. Orotate phosphoribosyltransferase, EC 2.4.2.10
   Orotidine 5'-phosphate + Diphosphate <=> Orotate + 5-Phospho-alpha-D-ribose 1-diphosphate  (cytosol)
   Genes: WP_017907592.1

14. Glutamine phosphoribosyldiphosphate amidotransferase, EC 2.4.2.14
   L-Glutamine + H2O + 5-Phospho-alpha-D-ribose 1-diphosphate => L-Glutamate + Diphosphate + 5-Phospho-beta-D-ribosylamine  (cytosol)
   Genes: WP_017913998.1

15. Phosphoribosylglycinamide synthase, EC 6.3.4.13
   ATP + Glycine + 5-Phospho-beta-D-ribosylamine <=> ADP + N1-(5-Phospho-D-ribosyl)glycinamide + H+ + Phosphate  (cytosol)

16. GAR transformylase-T, EC 2.1.2.-
   ATP + Formate + N1-(5-Phospho-D-ribosyl)glycinamide => ADP + N2-Formyl-N1-(5-phospho-D-ribosyl)glycinamide + H+ + Phosphate  (cytosol)
   Genes: WP_043092815.1

17. IMP dehydrogenase, EC 1.1.1.205
   H2O + IMP + NAD+ => H+ + NADH + Xanthosine 5'-phosphate  (cytosol)
   Genes: WP_043092092.1 or WP_043095031.1

18. GMP synthase, EC 6.3.5.2
   ATP + Ammonium + Xanthosine 5'-phosphate => AMP + GMP + 2 H+ + Diphosphate  (cytosol)
   Genes: WP_043093768.1

19. GMP synthase, EC 6.3.5.2
   ATP + L-Glutamine + H2O + Xanthosine 5'-phosphate => AMP + L-Glutamate + GMP + 2 H+ + Diphosphate  (cytosol)
   Genes: guaA [WP_010342916_1] or WP_043093768.1

20. Orotidine-5'-phosphate decarboxylase, EC 4.1.1.23
   H+ + Orotidine 5'-phosphate => CO2 + UMP  (cytosol)
   Genes: WP_043093730.1

21. Phosphoribosylaminoimidazolesuccinocarboxamide synthase, EC 6.3.2.6
   5-amino-1-(5-phospho-D-ribosyl)imidazole-4-carboxylate + L-Aspartate + ATP => (S)-2-[5-Amino-1-(5-phospho-D-ribosyl)imidazole-4-carboxamido]succinate + ADP + H+ + Phosphate  (cytosol)
   Genes: WP_043093582.1